# Protein biosynthesis > aminoacyl-tRNA synthetase activities > histidine-tRNA ligase

Organism: Allium sativum
Source: MapMan bin assignment (PLAZA 5.0)

Genes assigned to this bin (2):
- Asa6G01331
- Asa7G07276

Identifier: 17.2.10
Parent bin: Protein biosynthesis > aminoacyl-tRNA synthetase activities
